Organism: Panicum hallii
Source: MapMan bin assignment (PLAZA 5.0)

Genes assigned to this bin (1):
- Pahal.8G179100

MapMan bin: Photosynthesis > photophosphorylation > chlororespiration > NADH dehydrogenase-like (NDH) complex > subcomplex A > component NdhK
Identifier: 1.1.8.1.2.4
Parent bin: Photosynthesis > photophosphorylation > chlororespiration > NADH dehydrogenase-like (NDH) complex > subcomplex A
